Homocysteine biosynthesis

Organism: Lolium perenne
Source: Plant Reactome R-LPR-1119450; GO: obsolete homocysteine biosynthetic process (GO:0071268)

Inferred computationally, by protein orthology, from the curated rice pathway; names of forms and residue numbers follow that pathway's proteins.

Part of: Amino acid biosynthesis

Steps:

(1) Homoserine O-acetyltransferase
Reaction: homoserine + Ac-CoA → O-acetyl-L-homoserine + CoA-SH
Takes place in: cytosol
Catalyst: homoserine O-acetyltransferase, homoserine O-acetyltransferase activity (EC 2.3.1.31)
Where:
  homoserine = L-homoserine
  Ac-CoA = acetyl-CoA(4-)
  CoA-SH = coenzyme A(4-)
  homoserine O-acetyltransferase = any of LOC127306493, LOC127343069

Genes (2): LOC127306493, LOC127343069